A KEGG organism pathway
Organism: Sitophilus oryzae (rice weevil) (Eukaryotes > Animals > Insects > Coleoptera)
The steps and any description are KEGG's general ones. This genome's genes are matched to them by orthology.

[Interactions and regulation (reference wiring, genes placed by orthology)]
dpp activates tkv/sax/115884728 [BMPR1B].
tkv/sax/115884728 [BMPR1B] activates Mad by phosphorylation.
tkv/sax/115884728 [BMPR1B] binds wit/put.
115885030 [INHBB] activates tkv/sax/115884728 [BMPR1B].
115888678 [NBL1] inhibits dpp/gbb/115882509 [BMP7].
dpp/gbb/115882509 [BMP7] activates wit.
sog inhibits dpp/gbb/115882509 [BMP7].
Mad activates Med/115885332 [SMAD4].
115886584 [BAMBI] inhibits tkv/sax/115884728 [BMPR1B].
The complex of Med/115885332 [SMAD4] + Mad induces expression of 115878603 [EMC]/115885948 [EMC].
rl inhibits Mad and Smox.
Smox activates Med/115885332 [SMAD4].
l(2)k09913/115885062 [TMEM53] inhibits Mad.
115886584 [BAMBI] inhibits babo.
babo activates Smox by phosphorylation.
Dad inhibits Smox and Mad.
Dad binds Smurf.
Smurf inhibits babo.
Sara dissociates from Smox.
The complex of Med/115885332 [SMAD4] + Smox activates the complex of Dp + 115877179 [E2F4_5] + 115882945 [RBL1].
The complex of Dp + 115877179 [E2F4_5] + 115882945 [RBL1] represses expression of 115880578 [MYC].
The complex of 115882056 [SKP1] + 115874148 [CUL1] + Roc1a inhibits Smox.
115874370 [SKI] binds the complex of Smr + HDAC1 + Sin3A.
The complex of 115874370 [SKI] + Smr + HDAC1 + Sin3A inhibits Med/115885332 [SMAD4].
Vis/115878103 [TGIF1]/115883621 [TGIF1] inhibits Smox.
Fs inhibits 115885030 [INHBB].
115885030 [INHBB] activates put.
115886584 [BAMBI] inhibits sax.
sax activates Smox by phosphorylation.
Rho1/115876874 [RHOA] activates 115891728 [ROCK1].
mts/Pp2A-29B/115888534 [PPP2R1] activates 115885586 [RPS6KB] by dephosphorylation.

[Genes]
sog (115875349): dorsal-ventral patterning protein Sog-like [K04657]
115888678: uncharacterized protein LOC115888678 [K19558]
Fs (115888593): follistatin [K04661]
dpp (115890345): protein decapentaplegic-like [K21283]
115885030: inhibin beta chain-like [K22687]
gbb (115877516): protein 60A [K16621]
115882509: protein 60A-like isoform X1 [K16621]
115888504: thrombospondin type-1 domain-containing protein 4-like [K23377]
115884728: bone morphogenetic protein receptor type-1B-like [K13578; EC 2.7.11.30]
tkv (115886483): bone morphogenetic protein receptor type-1B isoform X1 [K13578; EC 2.7.11.30]
sax (115887204): activin receptor type-1 [K04675; EC 2.7.11.30]
wit (115888398): bone morphogenetic protein receptor type-2 [K04671; EC 2.7.11.30]
put (115876956): activin receptor type-2A [K04670; EC 2.7.11.30]
babo (115890101): TGF-beta receptor type-1 isoform X1 [K04674; EC 2.7.11.30]
115886584: uncharacterized protein LOC115886584 [K10162]
Mad (115887436): protein mothers against dpp isoform X1 [K04676]
Smox (115889114): mothers against decapentaplegic homolog 3 isoform X1 [K23605]
Med (115875015): mothers against decapentaplegic homolog 4 isoform X1 [K04501]
115885332: mothers against decapentaplegic homolog 4-like [K04501]
Dad (115888777): mothers against decapentaplegic homolog 6 [K04677]
Smurf (115878209): E3 ubiquitin-protein ligase SMURF2 [K04678; EC 2.3.2.26]
Sara (115875914): LOW QUALITY PROTEIN: zinc finger FYVE domain-containing protein 9 [K04679]
Roc1a (115874647): RING-box protein 1A [K03868; EC 2.3.2.32]
115874148: cullin-1-like [K03347]
115882056: S-phase kinase-associated protein 1-like [K03094]
rl (115886563): mitogen-activated protein kinase 1 [K04371; EC 2.7.11.24]
115885062: transmembrane protein 53 [K28359]
l(2)k09913 (115891477): transmembrane protein 53 isoform X1 [K28359]
115876874: rho-related GTP-binding protein RhoA-C-like [K04513]
Rho1 (115890657): ras-like GTP-binding protein Rho1 [K04513]
115891728: rho-associated protein kinase 1 [K04514; EC 2.7.11.39]
Pp2A-29B (115888344): LOW QUALITY PROTEIN: serine/threonine-protein phosphatase 2A 65 kDa regulatory subunit A alpha isoform-like [K03456]
115888534: probable serine/threonine-protein phosphatase PP2A regulatory subunit [K03456]
mts (115884209): serine/threonine-protein phosphatase 2A catalytic subunit beta isoform [K04382; EC 3.1.3.16]
115885586: ribosomal protein S6 kinase beta-2-like [K04688; EC 2.7.11.1]
115878603: LOW QUALITY PROTEIN: protein extra-macrochaetae-like [K17696]
115885948: protein extra-macrochaetae-like [K17696]
115882945: retinoblastoma-like protein 1 [K04681]
115877179: transcription factor E2F5-like [K04682]
Dp (115876862): transcription factor Dp-1 isoform X1 [K04683]
nej (115886108): CREB-binding protein isoform X1 [K04498; EC 2.3.1.48]
115874370: ski oncogene isoform X1 [K26503]
Sin3A (115888403): paired amphipathic helix protein Sin3b [K11644]
HDAC1 (115885096): histone deacetylase Rpd3 [K06067; EC 3.5.1.98]
Smr (115876081): nuclear receptor corepressor 1 isoform X1 [K04650]
115878103: iroquois-class homeodomain protein irx-3-like isoform X1 [K19383]
Vis (115880353): iroquois-class homeodomain protein irx-3-like [K19383]
115883621: uncharacterized protein LOC115883621 [K19383]
115880578: transcriptional regulator Myc-like [K04377]

The pathway described above: TGF-beta signaling pathway - Sitophilus oryzae (rice weevil)
KEGG pathway soy04350
Class: Environmental Information Processing > Signal transduction
